Organism: Palleronia abyssalis. Proteins placed by automatic annotation (unreviewed entries).

Sub-pathway: S-methyl-5-thio-alpha-D-ribose 1-phosphate from S-methyl-5'-thioadenosine (phosphorylase route)
Step 1 of 1: S-methyl-5'-thioadenosine phosphorylase (EC 2.4.2.28). Genes: mtnP (PAA8504_03182, A0A2R8BYT9)
  S-methyl-5'-thioadenosine + phosphate = 5-(methylsulfanyl)-alpha-D-ribose 1-phosphate + adenine [RHEA:11852]

Sub-pathway: L-methionine from S-methyl-5-thio-alpha-D-ribose 1-phosphate
Step 1 of 6: S-methyl-5-thioribose-1-phosphate isomerase (EC 5.3.1.23). Genes: mtnA_1 (PAA8504_01763, A0A2R8BUW2)
  5-(methylsulfanyl)-alpha-D-ribose 1-phosphate = 5-(methylsulfanyl)-D-ribulose 1-phosphate [RHEA:19989]
  5-deoxy-alpha-D-ribose 1-phosphate = 5-deoxy-D-ribulose 1-phosphate [RHEA:61296]

Pathway: L-methionine biosynthesis via salvage pathway (amino-acid biosynthesis) in Palleronia abyssalis.
